Trehalose biosynthesis in Solidesulfovibrio carbinolicus

Class: Glycan biosynthesis. Proteins placed by automatic annotation (unreviewed entries).

Member: trehalose-phosphatase (EC 3.1.3.12). Genes: otsB (C3Y92_02540, A0A4P6HIG5)
  alpha,alpha-trehalose 6-phosphate + H2O = alpha,alpha-trehalose + phosphate [RHEA:23420]
